Organism: Oryza brachyantha
Source: MapMan bin assignment (PLAZA 5.0)

Phosphometabolite transporter (9):
- LOC102703331 (phosphoenolpyruvate/phosphate translocator 1, chloroplastic)
- LOC102709480 (glucose-6-phosphate/phosphate translocator 2, chloroplastic-like)
- LOC102718549 (glucose-6-phosphate/phosphate translocator 2, chloroplastic-like)
- OB01G14470
- OB01G19010
- OB05G14620
- OB05G17470
- OB07G22430
- OB08G20040

Nucleotide sugar transporter (5):
LOC102703020, LOC102713687, OB05G28850, OB08G12350, OB12G12450

Nucleotide sugar transporter (2):
- OB05G11580
- OB03G23220

Phosphometabolite transporter (3):
LOC102721232, LOC102708733, LOC102710690

Nucleotide sugar transporter (11):
LOC102702850, LOC102703306, LOC102703812, LOC102706483, LOC102706611, LOC102708869, LOC102715869, LOC102719079, LOC102722897, OB01G44270, OB12G13270

Nucleotide sugar transporter (5):
LOC102699574, LOC102704438, OB03G46530, OB08G10640, OB09G13460

Nucleotide sugar transporter (3):
LOC102715649, OB06G27530, OB05G11120

Nucleotide sugar transporter (3):
LOC102701417, LOC102711207, LOC102709269

Nucleotide sugar transporter (3):
- OB02G40620
- LOC102713100 (CMP-sialic acid transporter 2)
- LOC102721851 (CMP-sialic acid transporter 1)

Nucleotide sugar transporter (2):
LOC102702569, LOC102708310

Nucleotide sugar transporter (1):
- LOC102709996 (UDP-N-acetylglucosamine transporter ROCK1)

MapMan bin: Solute transport > carrier-mediated transport > DMT superfamily > NST-TPT group
Identifier: 24.2.1.1
Parent bin: Solute transport > carrier-mediated transport > DMT superfamily
Child terms with annotated genes: Solute transport > carrier-mediated transport > DMT superfamily > NST-TPT group > phosphometabolite transporter (TPT/PPT/GPT/XPT) (9); Solute transport > carrier-mediated transport > DMT superfamily > NST-TPT group > nucleotide sugar transporter (UAfT) (5); Solute transport > carrier-mediated transport > DMT superfamily > NST-TPT group > nucleotide sugar transporter (UUAT) (2); Solute transport > carrier-mediated transport > DMT superfamily > NST-TPT group > phosphometabolite transporter (KVAG) (3); Solute transport > carrier-mediated transport > DMT superfamily > NST-TPT group > nucleotide sugar transporter (URGT/UXT) (11); Solute transport > carrier-mediated transport > DMT superfamily > NST-TPT group > nucleotide sugar transporter (GONST1/2/3/4) (5); Solute transport > carrier-mediated transport > DMT superfamily > NST-TPT group > nucleotide sugar transporter (UTR1/5) (3); Solute transport > carrier-mediated transport > DMT superfamily > NST-TPT group > nucleotide sugar transporter (UTR6) (3); Solute transport > carrier-mediated transport > DMT superfamily > NST-TPT group > nucleotide sugar transporter (CSTLP) (3); Solute transport > carrier-mediated transport > DMT superfamily > NST-TPT group > nucleotide sugar transporter (UTR7) (2); Solute transport > carrier-mediated transport > DMT superfamily > NST-TPT group > nucleotide sugar transporter (ROCK) (1)
